KBase model GCF_000015105.1: Alternate Carbon Metabolism
Organism: Candidatus Ruthia magnifica str. Cm (Calyptogena magnifica)
3 reactions and 3 genes.
The model file names no subsystems; reactions are grouped by the subsystem or pathway that their identifiers have in BiGG, VMH, KEGG or MetaCyc, so a group may be only a fragment of its pathway.

- Glycolate + Ubiquinone-8 <=> Glyoxalate + Ubiquinol-8 in the cytosol. Glycolate oxidase, encoded by RMAG_RS01615 and RMAG_RS01610 and RMAG_RS01605.
- Glycolate + Menaquinone 8 => Glyoxalate + Menaquinol 8 in the cytosol. Glycolate oxidase, encoded by RMAG_RS01615 and RMAG_RS01610 and RMAG_RS01605.
- Glycolate + 2-Demethylmenaquinone 8 => Glyoxalate + 2-Demethylmenaquinol 8 in the cytosol. Glycolate oxidase, encoded by RMAG_RS01615 and RMAG_RS01610 and RMAG_RS01605.